Organism: Mycolicibacterium canariasense. Proteins placed by automatic annotation (unreviewed entries).

Sub-pathway: menaquinol from 1,4-dihydroxy-2-naphthoate
Step 1 of 2: 1,4-dihydroxy-2-naphthoate polyprenyltransferase (EC 2.5.1.74). Genes: menA (RMCC_4588, A0A117IBA4)
  an all-trans-polyprenyl diphosphate + 1,4-dihydroxy-2-naphthoate + H(+) = a 2-demethylmenaquinol + CO2 + diphosphate [RHEA:26478]
Step 2 of 2: demethylmenaquinone methyltransferase (EC 2.1.1.163). Genes: menG (RMCC_4524, A0A100WGG5)
  a 2-demethylmenaquinol + S-adenosyl-L-methionine = a menaquinol + S-adenosyl-L-homocysteine + H(+) [RHEA:42640]

Not placed at a step:
Member: 2-succinyl-5-enolpyruvyl-6-hydroxy-3-cyclohexene-1-carboxylic-acid synthase (EC 2.2.1.9). Genes: menD (RMCC_4529, A0A124E2Q3)
  isochorismate + 2-oxoglutarate + H(+) = 5-enolpyruvoyl-6-hydroxy-2-succinyl-cyclohex-3-ene-1-carboxylate + CO2 [RHEA:25593]
Member: 1,4-dihydroxy-2-naphthoyl-CoA synthase (EC 4.1.3.36). Genes: menB (RMCC_4555, A0A100WFJ3)
  2-succinylbenzoyl-CoA + H(+) = 1,4-dihydroxy-2-naphthoyl-CoA + H2O [RHEA:26562]

Pathway: menaquinone biosynthesis (quinol/quinone metabolism) in Mycolicibacterium canariasense.
